A KEGG organism pathway
Organism: Monopterus albus (swamp eel) (Eukaryotes > Animals > Fishes > other Teleostei)
Derived from the reference map by orthology, which does not show that the pathway is active here.

Genes
- pole3 (109951252): DNA polymerase epsilon subunit 3 [K02326; EC 2.7.7.7]
- ruvbl1 (109964469): ruvB-like 1 [K04499; EC 5.6.2.4]
- uchl5 (109961239): ubiquitin carboxyl-terminal hydrolase isozyme L5 [K05610; EC 3.4.19.12]
- 109957372: actin, cytoplasmic-like [K05692]
- actb2 (109972432): actin, cytoplasmic 1 [K05692]
- actb1 (109973284): actin, cytoplasmic 2 [K05692]
- 109965029: probable histone deacetylase 1-B isoform X1 [K06067; EC 3.5.1.98]
- hdac2 (109966570): histone deacetylase 2 isoform X1 [K06067; EC 3.5.1.98]
- 109970521: probable histone deacetylase 1-B [K06067; EC 3.5.1.98]
- trrap (109969224): LOW QUALITY PROTEIN: transformation/transcription domain-associated protein [K08874]
- yy1a (109955046): transcriptional repressor protein YY1-like [K09201]
- yy1b (109962256): transcriptional repressor protein YY1-like isoform X1 [K09201]
- 109968327: histone-binding protein RBBP4 [K10752]
- 109974549: histone-binding protein RBBP7 [K10752]
- 109951325: histone H2A.V-like [K11251]
- 109952314: histone H2A-like [K11251]
- 109953483: histone H2A-like [K11251]
- 109953543: histone H2A-like [K11251]
- 109957174: histone H2A.Z [K11251]
- h2ax (109959522): histone H2AX [K11251]
- macroh2a2 (109964346): core histone macro-H2A.2 isoform X1 [K11251]
- macroh2a1 (109966794): core histone macro-H2A.1 isoform X1 [K11251]
- h2ax1 (109972027): histone H2A-like [K11251]
- 109974348: histone H2A, sperm-like [K11251]
- 109974998: histone H2A [K11251]
- kat5 (109959567): histone acetyltransferase KAT5 isoform X1 [K11304; EC 2.3.1.48]
- ing3 (109967661): inhibitor of growth protein 3 [K11319]
- ep400 (109954819): LOW QUALITY PROTEIN: E1A-binding protein p400 [K11320; EC 5.6.2.-]
- brd8b (109957531): bromodomain-containing protein 8-like [K11321]
- brd8a (109959436): bromodomain-containing protein 8 isoform X1 [K11321]
- epc1a (109959977): enhancer of polycomb homolog 1-like isoform X1 [K11322]
- 109967078: enhancer of polycomb homolog 1-like isoform X1 [K11322]
- epc2 (109970417): enhancer of polycomb homolog 2 isoform X1 [K11322]
- dmap1 (109967479): DNA methyltransferase 1-associated protein 1 [K11324]
- ruvbl2 (109967068): ruvB-like 2 [K11338; EC 5.6.2.3]
- 109963285: mortality factor 4-like protein 1 [K11339]
- morf4l1 (109971273): mortality factor 4-like protein 1 isoform X1 [K11339]
- actl6a (109958203): actin-like protein 6A isoform X1 [K11340]
- yeats4 (109959855): YEATS domain-containing protein 4 isoform X1 [K11341]
- mrgbp (109968634): MRG/MORF4L-binding protein isoform X1 [K11343]
- meaf6 (109958795): chromatin modification-related protein MEAF6 isoform X1 [K11344]
- mbd2 (109960774): methyl-CpG-binding domain protein 2-like [K11590]
- 109969338: methyl-CpG-binding domain protein 3-like isoform X1 [K11591]
- mbd3b (109974183): methyl-CpG-binding domain protein 3-like isoform X1 [K11591]
- chd3 (109966486): LOW QUALITY PROTEIN: chromodomain-helicase-DNA-binding protein 3 [K11642; EC 5.6.2.-]
- chd4b (109966187): chromodomain-helicase-DNA-binding protein 4-like isoform X1 [K11643; EC 5.6.2.-]
- chd4a (109968890): chromodomain-helicase-DNA-binding protein 4-like [K11643; EC 5.6.2.-]
- smarca2 (109951417): probable global transcription activator SNF2L2 [K11647; EC 5.6.2.-]
- smarca4b (109958430): transcription activator BRG1-like isoform X1 [K11647; EC 5.6.2.-]
- smarca4a (109973454): transcription activator BRG1 isoform X1 [K11647; EC 5.6.2.-]
- smarcb1a (109957463): SWI/SNF-related matrix-associated actin-dependent regulator of chromatin subfamily B member 1 [K11648]
- 109970908: SWI/SNF-related matrix-associated actin-dependent regulator of chromatin subfamily B member 1-like [K11648]
- smarcc2 (109956188): SWI/SNF complex subunit SMARCC2 isoform X1 [K11649]
- smarcc1b (109963895): SWI/SNF complex subunit SMARCC1-like [K11649]
- 109968951: LOW QUALITY PROTEIN: SWI/SNF complex subunit SMARCC1-like [K11649]
- smarcd2 (109962922): LOW QUALITY PROTEIN: SWI/SNF-related matrix-associated actin-dependent regulator of chromatin subfamily D member 2-like [K11650]
- smarcd3b (109971494): SWI/SNF-related matrix-associated actin-dependent regulator of chromatin subfamily D member 3 isoform X1 [K11650]
- smarcd1 (109971747): LOW QUALITY PROTEIN: SWI/SNF-related matrix-associated actin-dependent regulator of chromatin subfamily D member 1 [K11650]
- smarce1 (109956832): SWI/SNF-related matrix-associated actin-dependent regulator of chromatin subfamily E member 1 isoform X1 [K11651]
- 109973707: SWI/SNF-related matrix-associated actin-dependent regulator of chromatin subfamily E member 1-like isoform X1 [K11651]
- 109953154: LOW QUALITY PROTEIN: AT-rich interactive domain-containing protein 1B-like [K11653]
- arid1aa (109964859): LOW QUALITY PROTEIN: AT-rich interactive domain-containing protein 1A-like [K11653]
- 109968355: AT-rich interactive domain-containing protein 1B-like [K11653]
- arid1ab (109968569): AT-rich interactive domain-containing protein 1A-like [K11653]
- smarca5 (109955557): SWI/SNF-related matrix-associated actin-dependent regulator of chromatin subfamily A member 5 [K11654; EC 5.6.2.-]
- baz1a (109951728): bromodomain adjacent to zinc finger domain protein 1A [K11655]
- chrac1 (109952912): chromatin accessibility complex protein 1 [K11656]
- rsf1b.1 (109959327): remodeling and spacing factor 1-like [K11657]
- rsf1a (109973754): remodeling and spacing factor 1 isoform X1 [K11657]
- baz1b (109970570): tyrosine-protein kinase BAZ1B [K11658]
- mta2 (109957190): metastasis-associated protein MTA2 [K11660]
- mta3 (109962943): metastasis-associated protein MTA3-like isoform X1 [K11660]
- mta1 (109964589): metastasis-associated protein MTA1 [K11660]
- srcap (109962708): LOW QUALITY PROTEIN: helicase SRCAP [K11661; EC 5.6.2.-]
- actr6 (109969078): actin-related protein 6 [K11662]
- znhit1 (109952458): zinc finger HIT domain-containing protein 1 isoform X1 [K11663]
- vps72a (109958569): vacuolar protein sorting-associated protein 72 homolog [K11664]
- ino80 (109962156): DNA helicase INO80 isoform X1 [K11665; EC 5.6.2.-]
- ino80b (109971434): INO80 complex subunit B isoform X1 [K11666]
- ino80c (109967275): INO80 complex subunit C [K11667]
- ino80da (109958050): INO80 complex subunit D isoform X1 [K11668]
- ino80e (109966185): INO80 complex subunit E [K11669]
- tfpt (109970210): TCF3 fusion partner [K11670]
- nfrkb (109959402): nuclear factor related to kappa-B-binding protein [K11671]
- actr5 (109968314): actin-related protein 5 [K11672]
- actr8 (109971415): actin-related protein 8 [K11673]
- mcrs1 (109956294): microspherule protein 1 isoform X1 [K11674]
- brd7 (109955817): bromodomain-containing protein 7 [K11723]
- bptf (109972002): nucleosome-remodeling factor subunit BPTF [K11728]
- 109958960: protein polybromo-1-like [K11757]
- 109964525: protein polybromo-1-like isoform X1 [K11757]
- arid2 (109960846): AT-rich interactive domain-containing protein 2 isoform X1 [K11765]
- 109956189: zinc finger protein ubi-d4-like [K13196]
- dpf2 (109959396): zinc finger protein ubi-d4-like isoform X1 [K13196]
- baz2a (109966049): bromodomain adjacent to zinc finger domain protein 2A isoform X1 [K15224]
- ss18 (109957668): protein SSXT isoform X1 [K15623]
- ss18l1 (109966104): calcium-responsive transactivator [K15623]
- brd9 (109967317): bromodomain-containing protein 9 isoform X1 [K22184]
- phf10 (109954501): PHD finger protein 10 isoform X1 [K22197]
- dpf1 (109951233): zinc finger protein neuro-d4 isoform X1 [K22198]
- dpf3 (109962163): zinc finger protein DPF3 [K22198]
- 109967986: zinc finger protein DPF3-like [K22198]
- gatad2b (109952042): LOW QUALITY PROTEIN: transcriptional repressor p66-beta [K23194]
- gatad2ab (109966993): transcriptional repressor p66-alpha isoform X1 [K23194]
- 109969314: transcriptional repressor p66-alpha-like isoform X1 [K23194]
- phf6 (109957595): PHD finger protein 6 [K23310]
- phf11 (109965497): PHD finger protein 11 isoform X1 [K23310]
- bacc1 (109952254): LOW QUALITY PROTEIN: chromatin complexes subunit BAP18 [K23406]
- 109957194: chromatin complexes subunit BAP18-like [K23406]
- bcl7a (109952847): B-cell CLL/lymphoma 7 protein family member A isoform X1 [K25605]
- bcl7bb (109970580): B-cell CLL/lymphoma 7 protein family member B isoform X1 [K25605]
- bicra (109968443): glioma tumor suppressor candidate region gene 1 protein [K25612]
- bicral (109967947): GLTSCR1-like protein [K25613]
- cecr2 (109961863): cat eye syndrome critical region protein 2 isoform X1 [K25830]
- baz2bb (109957096): bromodomain adjacent to zinc finger domain protein 2B-like isoform X1 [K26167]
- baz2ba (109964342): bromodomain adjacent to zinc finger domain protein 2B-like isoform X1 [K26167]
- cdk2ap1 (109951198): cyclin-dependent kinase 2-associated protein 1 [K26454]
- cdk2ap2 (109961415): cyclin-dependent kinase 2-associated protein 2 [K26455]

This pathway is ATP-dependent chromatin remodeling - Monopterus albus (swamp eel).
KEGG pathway malb03082
Class: Genetic Information Processing > Chromosome
